Pathway: Sulfur relay system - Diachasma alloeum
KEGG pathway dam04122
Organism: Diachasma alloeum (Eukaryotes > Animals > Insects > Hymenoptera)
Projected from a reference pathway through KEGG orthologs, so not all of it need apply to this organism.
Class: Genetic Information Processing > Folding, sorting and degradation

Interactions and regulation (reference wiring, genes placed by orthology):
* Key: -> activation, -| inhibition, => induced expression, =| repressed expression, --- binding, -+- dissociation, ..> indirect effect, -/- lost interaction, ... state change.
* Ctu1 -> Ctu2
* Nfs1 -> Uba4
* Urm1 -> Uba4
* Mocs2B --- Uba4

Genes:
* Nfs1 (107042637): cysteine desulfurase, mitochondrial [K04487; EC 2.8.1.7]
* Urm1 (107048537): ubiquitin-related modifier 1 isoform X1 [K12161]
* Uba4 (107037866): adenylyltransferase and sulfurtransferase MOCS3 [K11996; EC 2.7.7.80, 2.8.1.11]
* Ctu1 (107036622): cytoplasmic tRNA 2-thiolation protein 1 [K14168; EC 2.7.7.-]
* Ctu2 (107044501): cytoplasmic tRNA 2-thiolation protein 2 [K14169]
* Mocs2B (107043255): molybdopterin synthase catalytic subunit [K03635; EC 2.8.1.12]
